Rec8
Organism: Mus musculus (translated from human by orthology)
Evidence: text mining, prediction, high-throughput screens or automatic expansion of pathway diagrams; not curated as such by hand
Identifier: Q8C5S7
Protein name: Meiotic recombination protein REC8 homolog

Text-mined or predicted regulation:
1. Transcription factors without a cited paper, each regulates transcription of Rec8: E2f4 [PAZAR, DoRothEA confidence D]